IMP biosynthesis via de novo pathway in Acinetobacter baylyi ADP1

Class: Purine metabolism. Proteins placed by automatic annotation (unreviewed entries).

Sub-pathway: IMP from 5-formamido-1-(5-phospho-D-ribosyl)imidazole-4-carboxamide
Step 1 of 1: IMP cyclohydrolase (EC 3.5.4.10); phosphoribosylaminoimidazolecarboxamide formyltransferase (EC 2.1.2.3). Genes: purH (ACIAD2447, Q6F9P5)
  IMP + H2O = 5-formamido-1-(5-phospho-D-ribosyl)imidazole-4-carboxamide [RHEA:18445]
  (6R)-10-formyltetrahydrofolate + 5-amino-1-(5-phospho-beta-D-ribosyl)imidazole-4-carboxamide = 5-formamido-1-(5-phospho-D-ribosyl)imidazole-4-carboxamide + (6S)-5,6,7,8-tetrahydrofolate [RHEA:22192]

Sub-pathway: N(1)-(5-phospho-D-ribosyl)glycinamide from 5-phospho-alpha-D-ribose 1-diphosphate
Step 1 of 2: amidophosphoribosyltransferase (EC 2.4.2.14). Genes: purF (ACIAD1323, Q6FCL7)
  5-phospho-beta-D-ribosylamine + L-glutamate + diphosphate = 5-phospho-alpha-D-ribose 1-diphosphate + L-glutamine + H2O [RHEA:14905]
Step 2 of 2: phosphoribosylamine--glycine ligase (EC 6.3.4.13). Genes: purD (ACIAD2448, Q6F9P4)
  5-phospho-beta-D-ribosylamine + glycine + ATP = N(1)-(5-phospho-beta-D-ribosyl)glycinamide + ADP + phosphate + H(+) [RHEA:17453]

Sub-pathway: N(2)-formyl-N(1)-(5-phospho-D-ribosyl)glycinamide from N(1)-(5-phospho-D-ribosyl)glycinamide (10-formyl THF route)
Step 1 of 1: phosphoribosylglycinamide formyltransferase 1 (EC 2.1.2.2). Genes: purN (ACIAD2635, Q6F972)
  N(1)-(5-phospho-beta-D-ribosyl)glycinamide + (6R)-10-formyltetrahydrofolate = N(2)-formyl-N(1)-(5-phospho-beta-D-ribosyl)glycinamide + (6S)-5,6,7,8-tetrahydrofolate + H(+) [RHEA:15053]

Sub-pathway: 5-amino-1-(5-phospho-D-ribosyl)imidazole from N(2)-formyl-N(1)-(5-phospho-D-ribosyl)glycinamide
Step 1 of 2: phosphoribosylformylglycinamidine synthase (EC 6.3.5.3). Genes: purL (ACIAD2612, Q6F994)
  N(2)-formyl-N(1)-(5-phospho-beta-D-ribosyl)glycinamide + L-glutamine + ATP + H2O = 2-formamido-N(1)-(5-O-phospho-beta-D-ribosyl)acetamidine + L-glutamate + ADP + phosphate + H(+) [RHEA:17129]

Sub-pathway: 5-amino-1-(5-phospho-D-ribosyl)imidazole-4-carboxylate from 5-amino-1-(5-phospho-D-ribosyl)imidazole (N5-CAIR route)
Step 1 of 2: 5-(carboxyamino)imidazole ribonucleotide synthase (EC 6.3.4.18). Genes: purK (ACIAD3658, Q6F6N0)
  5-amino-1-(5-phospho-beta-D-ribosyl)imidazole + hydrogencarbonate + ATP = 5-carboxyamino-1-(5-phospho-D-ribosyl)imidazole + ADP + phosphate + 2 H(+) [RHEA:19317]
Step 2 of 2: 5-(carboxyamino)imidazole ribonucleotide mutase (EC 5.4.99.18). Genes: purE (ACIAD3659, Q6F6M9)
  5-carboxyamino-1-(5-phospho-D-ribosyl)imidazole + H(+) = 5-amino-1-(5-phospho-D-ribosyl)imidazole-4-carboxylate [RHEA:13193]

Sub-pathway: 5-amino-1-(5-phospho-D-ribosyl)imidazole-4-carboxamide from 5-amino-1-(5-phospho-D-ribosyl)imidazole-4-carboxylate
Step 2 of 2: adenylosuccinate lyase (EC 4.3.2.2). Genes: purB (ACIAD1219, Q6FCW4)
  N(6)-(1,2-dicarboxyethyl)-AMP = fumarate + AMP [RHEA:16853]
  (2S)-2-[5-amino-1-(5-phospho-beta-D-ribosyl)imidazole-4-carboxamido]succinate = 5-amino-1-(5-phospho-beta-D-ribosyl)imidazole-4-carboxamide + fumarate [RHEA:23920]

Sub-pathway: formate from 10-formyl-5,6,7,8-tetrahydrofolate
Step 1 of 1: formyltetrahydrofolate deformylase (EC 3.5.1.10). Genes: purU (ACIAD2554, Q6F9E5), purU1 (ACIAD0505, Q6FES6)
  (6R)-10-formyltetrahydrofolate + H2O = (6S)-5,6,7,8-tetrahydrofolate + formate + H(+) [RHEA:19833]
